Tryptophan metabolism in Corynebacterium sp HFH0082
Subsystem of AGORA2 Corynebacterium sp HFH0082, a genome-scale metabolic model of Corynebacterium sp HFH0082, version 2.01. It holds 8 reactions and 11 genes.

- 2 Acetyl-CoA <-> Acetoacetyl-CoA + CoA in the cytosol. Acetyl Coenzyme A C-Acetyltransferase (EC 2.3.1.9), encoded by (HMPREF1206_RS00270 or HMPREF1206_RS01325 or HMPREF1206_RS04460) or (HMPREF1206_RS01325 or HMPREF1206_RS00270 or HMPREF1206_RS04460 or HMPREF1206_RS00805).
- chorismate + L-glutamine -> anthranilate + L-glutamate + H+ + Pyruvate in the cytosol. anthranilate synthase (EC 4.1.3.27), encoded by HMPREF1206_RS08680 and HMPREF1206_RS02095.
- anthranilate + 5-Phospho-alpha-D-ribose 1-diphosphate -> Diphosphate + N-(5-Phospho-D-ribosyl)anthranilate in the cytosol. anthranilate phosphoribosyltransferase (EC 2.4.2.18), encoded by HMPREF1206_RS09115.
- chorismate + Ammonium -> anthranilate + H2O + H+ + Pyruvate in the cytosol. anthranilate synthase 2 (EC 4.1.3.27), encoded by HMPREF1206_RS08680 and HMPREF1206_RS02095.
- 1-(2-Carboxyphenylamino)-1-deoxy-D-ribulose 5-phosphate + H+ -> C-(3-Indolyl)-glycerol 3-phosphate + CO2 + H2O in the cytosol. indole-3-glycerol-phosphate synthase (EC 4.1.1.48), encoded by HMPREF1206_RS08670.
- C-(3-Indolyl)-glycerol 3-phosphate + L-serine -> Glyceraldehyde 3-phosphate + H2O + L-tryptophan in the cytosol. tryptophan synthase (indoleglycerol phosphate) (EC 4.2.1.20), encoded by HMPREF1206_RS08660 and (HMPREF1206_RS00405 or HMPREF1206_RS08665).
- C-(3-Indolyl)-glycerol 3-phosphate <-> Glyceraldehyde 3-phosphate + Indole in the cytosol. (1S,2R)-1-C-(indol-3-yl)glycerol 3-phosphate (EC 4.2.1.20), encoded by HMPREF1206_RS08660 and (HMPREF1206_RS00405 or HMPREF1206_RS08665).
- Indole + L-serine -> H2O + L-tryptophan in the cytosol. tryptophan synthase (indole) (EC 4.2.1.122, 4.2.1.20), encoded by HMPREF1206_RS08660 and (HMPREF1206_RS00405 or HMPREF1206_RS08665).